A KEGG organism pathway
Organism: Apilactobacillus bombintestini (Prokaryotes > Bacteria > Bacilli > Apilactobacillus)
Derived from the reference map by orthology, which does not show that the pathway is active here.

Reactions
* 1-Hydroxymethylnaphthalene => 1-Naphthaldehyde. 1-Hydroxymethylnaphthalene + NAD+ <=> 1-Naphthaldehyde + NADH + H+ (R06917, EC 1.1.1.1). Catalysed by acetaldehyde dehydrogenase / alcohol dehydrogenase: D7I45_00610; alcohol dehydrogenase, propanol-preferring: adhP (D7I45_01785).
* (2-Naphthyl)methanol => 2-Naphthaldehyde. (2-Naphthyl)methanol + NAD+ <=> 2-Naphthaldehyde + NADH + H+ (R06927, EC 1.1.1.1). Catalysed by acetaldehyde dehydrogenase / alcohol dehydrogenase: D7I45_00610; alcohol dehydrogenase, propanol-preferring: adhP.

The pathway described above: Naphthalene degradation - Apilactobacillus bombintestini
KEGG pathway abom00626
Class: Metabolism > Xenobiotics biodegradation and metabolism
